Methanofuran biosynthesis in Methanolobus profundi

Class: Cofactor biosynthesis. Proteins placed by automatic annotation (unreviewed entries).

Member: aspartate 1-decarboxylase (EC 4.1.1.11); tyrosine decarboxylase (EC 4.1.1.25). Genes: mfnA (SAMN04488696_2185, A0A1I4T4T5)
  L-aspartate + H(+) = beta-alanine + CO2 [RHEA:19497]
  L-tyrosine + H(+) = tyramine + CO2 [RHEA:14345]
Member: (5-formylfuran-3-yl)methyl phosphate synthase (EC 4.2.3.153). Genes: mfnB (SAMN04488696_2436, A0A1I4TSE2)
  2 D-glyceraldehyde 3-phosphate = 4-(hydroxymethyl)-2-furancarboxaldehyde phosphate + phosphate + 2 H2O [RHEA:43536]
